A KEGG organism pathway
Organism: Gaopeijia maritima (Prokaryotes > Bacteria > Gemmatimonadota > Gaopeijia)
The steps and any description are KEGG's general ones. This genome's genes are matched to them by orthology.
Only part of this genome's gene assignments is listed here.

[Reaction sequence 1 (genes listed for only part of it)]
1) D-Ribulose 1,5-bisphosphate => 2-Phosphoglycolate + 3-Phospho-D-glycerate. Reaction R03140.
2) 2-Phosphoglycolate => Glycolate. Reaction R01334.
3) Glycolate + Oxygen <=> Glyoxylate + Hydrogen peroxide. Reaction R00475.
4) Hydrogen peroxide => Oxygen. 2 Hydrogen peroxide <=> Oxygen + 2 H2O (R00009, EC 1.11.1.6). Catalysed by catalase: V3331_14715.
5) From the product of step 3: Glyoxylate + L-Glutamate => 2-Oxoglutarate + Glycine. Glycine + 2-Oxoglutarate <=> Glyoxylate + L-Glutamate (R00372, EC 2.6.1.44). Catalysed by alanine-glyoxylate transaminase / serine-glyoxylate transaminase / serine-pyruvate transaminase: V3331_02400.
- Alternative to step 5: Glyoxylate => Glycine. L-Alanine + Glyoxylate <=> Pyruvate + Glycine (R00369, EC 2.6.1.44). Catalysed by alanine-glyoxylate transaminase / serine-glyoxylate transaminase / serine-pyruvate transaminase: V3331_02400.
6) Glycine => L-Serine. 5,10-Methylenetetrahydrofolate + Glycine + H2O <=> Tetrahydrofolate + L-Serine (R00945, EC 2.1.2.1). Catalysed by glycine hydroxymethyltransferase: glyA (V3331_08185).
7) L-Serine + Glyoxylate <=> Hydroxypyruvate + Glycine (R00588, EC 2.6.1.45). Catalysed by alanine-glyoxylate transaminase / serine-glyoxylate transaminase / serine-pyruvate transaminase: V3331_02400.
8) Hydroxypyruvate => D-Glycerate. Reaction R01388 or R01392.
9) D-Glycerate => 3-Phospho-D-glycerate. Reaction R01514.
10) From the product of step 7: Glycine => Ammonia. Glycine + Tetrahydrofolate + NAD+ <=> 5,10-Methylenetetrahydrofolate + Ammonia + CO2 + NADH + H+ (R01221, EC 1.4.1.27). Catalysed by glycine cleavage system P protein (glycine dehydrogenase): gcvP (V3331_12975); dihydrolipoyl dehydrogenase: lpdA (V3331_13640); glycine cleavage system T protein (aminomethyltransferase): gcvT (V3331_08735); glycine cleavage system H protein: gcvH (V3331_12980).

[Reaction sequence 2 (genes listed for only part of it)]
1) Acetyl-CoA + Oxaloacetate <=> Citrate. Citrate + CoA <=> Acetyl-CoA + H2O + Oxaloacetate (R00351, EC 2.3.3.1). Catalysed by citrate synthase: V3331_07270.
2) Citrate <=> cis-Aconitate. Citrate <=> cis-Aconitate + H2O (R01325, EC 4.2.1.3). Catalysed by aconitate hydratase A / 2-methylisocitrate dehydratase: acnA (V3331_07290).
3) cis-Aconitate <=> Isocitrate. Isocitrate <=> cis-Aconitate + H2O (R01900, EC 4.2.1.3). Catalysed by aconitate hydratase A / 2-methylisocitrate dehydratase: acnA.
4) Isocitrate => Glyoxylate. Reaction R00479.
5) Acetyl-CoA + Glyoxylate => (S)-Malate. Reaction R00472 or R00473 then R10612.
6) (S)-Malate <=> Oxaloacetate. (S)-Malate + NAD+ <=> Oxaloacetate + NADH + H+ (R00342, EC 1.1.1.37). Catalysed by malate dehydrogenase: mdh (V3331_06980).

[Further reactions]
- Acetyl-CoA => Acetoacetyl-CoA. 2 Acetyl-CoA <=> CoA + Acetoacetyl-CoA (R00238, EC 2.3.1.9). Catalysed by acetyl-CoA C-acetyltransferase: V3331_08210.
- (2S)-Ethylmalonyl-CoA <=> (2R)-Ethylmalonyl-CoA (R09979, EC 5.1.99.1). Catalysed by methylmalonyl-CoA/ethylmalonyl-CoA epimerase: mce (V3331_03475).
- (S)-Methylmalonyl-CoA => (R)-Methylmalonyl-CoA. (R)-Methylmalonyl-CoA <=> (S)-Methylmalonyl-CoA (R02765, EC 5.1.99.1). Catalysed by methylmalonyl-CoA/ethylmalonyl-CoA epimerase: mce.
- L-Glutamine + 2-Oxoglutarate => L-Glutamate. 2 L-Glutamate + 2 Oxidized ferredoxin <=> L-Glutamine + 2-Oxoglutarate + 2 Reduced ferredoxin + 2 H+ (R00021, EC 1.4.7.1). Catalysed by glutamate synthase (ferredoxin): gltB (V3331_04180).
- D-Glycerate => 2-Phospho-D-glycerate. D-Glycerate + ATP <=> 2-Phospho-D-glycerate + ADP (R08572, EC 2.7.1.165). Catalysed by glycerate 2-kinase: V3331_10630.
- Acetate => Acetyl-CoA. ATP + Acetate + CoA <=> AMP + Diphosphate + Acetyl-CoA (R00235, EC 6.2.1.1). Catalysed by acetyl-CoA synthetase: acs (V3331_02375).

This pathway is Glyoxylate and dicarboxylate metabolism - Gaopeijia maritima.
KEGG pathway gmt00630
Class: Metabolism > Carbohydrate metabolism

[Modules complete in this genome]
- Glycine cleavage system (M00621)
